One subsystem of EMBL GEMs Meiothermus cerbereus DSM 11376, a genome-scale metabolic model of Meiothermus cerbereus DSM 11376: 5 reactions and 2 genes.
The model file names no subsystems; reactions are grouped by the subsystem or pathway that their identifiers have in BiGG, VMH, KEGG or MetaCyc, so a group may be only a fragment of its pathway.

1. Benzoate CoA ligase, EC 6.2.1.25
   ATP + CoA + 4 H+ + Benzoate -> AMP + Diphosphate + Benzoyl-CoA  (cytosol)
   Genes: WP_027878304.1

2. Benzoylsuccinyl-CoA thiolase
   CoA + 4 H+ + O-Succinylbenzoyl-CoA <-> Succinyl-CoA + Benzoyl-CoA  (cytosol)

3. Succinyl:benzoate CoA transferase
   4 H+ + Succinyl-CoA + Benzoate <-> Succinate + Benzoyl-CoA  (cytosol)
   Genes: WP_051529293.1

4. Succinyl:4-hydroxybenzoate CoA transferase
   4-Hydroxybenzoate + Succinyl-CoA <-> Succinate + 4 hydroxybenoyl CoA  (cytosol)
   Genes: WP_051529293.1

5. 4-hydroxybenzoate--coenzyme A ligase, EC 6.2.1.27
   4-Hydroxybenzoate + ATP + CoA -> AMP + Diphosphate + 4 hydroxybenoyl CoA  (cytosol)
   Genes: WP_027878304.1

Genes: WP_027878304.1, WP_051529293.1

Subsystem: Aromatic Compound degradation